S-adenosylmethioninamine biosynthesis in Desulfurella multipotens

Class: Amine and polyamine biosynthesis. Proteins placed by automatic annotation (unreviewed entries).

Sub-pathway: S-adenosylmethioninamine from S-adenosyl-L-methionine
Step 1 of 1: adenosylmethionine decarboxylase (EC 4.1.1.50). Genes: speH (SAMN05660835_00464, A0A1G6JRZ2)
  S-adenosyl-L-methionine + H(+) = S-adenosyl 3-(methylsulfanyl)propylamine + CO2 [RHEA:15981]
